# Aminoacyl-tRNA biosynthesis - Anoplopoma fimbria (sablefish)
KEGG pathway afb00970
Organism: Anoplopoma fimbria (sablefish) (Eukaryotes > Animals > Fishes > other Teleostei)
Genes are placed on KEGG's reference pathway by orthology. The organism may not use every step.
Class: Genetic Information Processing > Translation

Reactions:
* L-Tyrosine => L-Tyrosyl-tRNA(Tyr). ATP + L-Tyrosine + tRNA(Tyr) <=> AMP + Diphosphate + L-Tyrosyl-tRNA(Tyr) (R02918, EC 6.1.1.1). Catalysed by tyrosyl-tRNA synthetase: yars1 (129097206), yars2 (129108100).
* L-Alanine => L-Alanyl-tRNA. ATP + L-Alanine + tRNA(Ala) <=> AMP + Diphosphate + L-Alanyl-tRNA (R03038, EC 6.1.1.7). Catalysed by alanyl-tRNA synthetase: aars2 (129095535), aars1 (129108466).
* L-Arginine => L-Arginyl-tRNA(Arg). ATP + L-Arginine + tRNA(Arg) <=> AMP + Diphosphate + L-Arginyl-tRNA(Arg) (R03646, EC 6.1.1.19). Catalysed by arginyl-tRNA synthetase: rars2 (129107086), rars1 (129113482).
* L-Asparagine => L-Asparaginyl-tRNA(Asn). ATP + L-Asparagine + tRNA(Asn) <=> AMP + Diphosphate + L-Asparaginyl-tRNA(Asn) (R03648, EC 6.1.1.22). Catalysed by asparaginyl-tRNA synthetase: nars2 (129090191), nars1 (129102395).
* L-Asparaginyl-tRNA(Asn) => L-Aspartyl-tRNA(Asn). L-Asparaginyl-tRNA(Asn) + L-Glutamate + Orthophosphate + ADP <=> L-Aspartyl-tRNA(Asn) + L-Glutamine + ATP + H2O (R04212, EC 6.3.5.6). Catalysed by aspartyl-tRNA(Asn)/glutamyl-tRNA(Gln) amidotransferase subunit A: qrsl1 (129103730); aspartyl-tRNA(Asn)/glutamyl-tRNA(Gln) amidotransferase subunit B: gatb (129095791); aspartyl-tRNA(Asn)/glutamyl-tRNA(Gln) amidotransferase subunit C: gatc (129101503).
* L-Cysteine => L-Cysteinyl-tRNA(Cys). ATP + L-Cysteine + tRNA(Cys) <=> AMP + Diphosphate + L-Cysteinyl-tRNA(Cys) (R03650, EC 6.1.1.16). Catalysed by cysteinyl-tRNA synthetase: cars1 (129098671), 129111497, cars2 (129116300).
* L-Glutamine => Glutaminyl-tRNA. ATP + L-Glutamine + tRNA(Gln) <=> AMP + Diphosphate + Glutaminyl-tRNA (R03652, EC 6.1.1.18). Catalysed by glutaminyl-tRNA synthetase: qars1 (129099727).
* Glutaminyl-tRNA => L-Glutamyl-tRNA(Gln). Glutaminyl-tRNA + L-Glutamate + Orthophosphate + ADP <=> L-Glutamyl-tRNA(Gln) + L-Glutamine + ATP + H2O (R03905, EC 6.3.5.7). Catalysed by aspartyl-tRNA(Asn)/glutamyl-tRNA(Gln) amidotransferase subunit A: qrsl1; aspartyl-tRNA(Asn)/glutamyl-tRNA(Gln) amidotransferase subunit B: gatb; aspartyl-tRNA(Asn)/glutamyl-tRNA(Gln) amidotransferase subunit C: gatc.
* Glycine => Glycyl-tRNA(Gly). ATP + Glycine + tRNA(Gly) <=> AMP + Diphosphate + Glycyl-tRNA(Gly) (R03654, EC 6.1.1.14). Catalysed by glycyl-tRNA synthetase: 129110511, 129110536.
* L-Histidine => L-Histidyl-tRNA(His). ATP + L-Histidine + tRNA(His) <=> AMP + Diphosphate + L-Histidyl-tRNA(His) (R03655, EC 6.1.1.21). Catalysed by histidyl-tRNA synthetase: hars (129089888).
* L-Isoleucine => L-Isoleucyl-tRNA(Ile). ATP + L-Isoleucine + tRNA(Ile) <=> AMP + Diphosphate + L-Isoleucyl-tRNA(Ile) (R03656, EC 6.1.1.5). Catalysed by isoleucyl-tRNA synthetase: iars2 (129103526), iars1 (129105363).
* L-Leucine => L-Leucyl-tRNA. ATP + L-Leucine + tRNA(Leu) <=> AMP + Diphosphate + L-Leucyl-tRNA (R03657, EC 6.1.1.4). Catalysed by leucyl-tRNA synthetase: lars2 (129109614), lars1b (129113192).
* L-Lysine => L-Lysyl-tRNA. ATP + L-Lysine + tRNA(Lys) <=> AMP + Diphosphate + L-Lysyl-tRNA (R03658, EC 6.1.1.6). Catalysed by lysyl-tRNA synthetase, class II: kars1 (129102047).
* L-Methionine => L-Methionyl-tRNA. ATP + L-Methionine + tRNA(Met) <=> AMP + Diphosphate + L-Methionyl-tRNA (R03659, EC 6.1.1.10). Catalysed by methionyl-tRNA synthetase: mars2 (129090427), mars1 (129105765).
* L-Methionyl-tRNA + 10-Formyltetrahydrofolate <=> Tetrahydrofolate + N-Formylmethionyl-tRNA (R03940, EC 2.1.2.9). Catalysed by methionyl-tRNA formyltransferase: mtfmt (129104463).
* L-Phenylalanine => L-Phenylalanyl-tRNA(Phe). ATP + L-Phenylalanine + tRNA(Phe) <=> AMP + Diphosphate + L-Phenylalanyl-tRNA(Phe) (R03660, EC 6.1.1.20). Catalysed by phenylalanyl-tRNA synthetase alpha chain: farsa (129098486), fars2 (129110591); phenylalanyl-tRNA synthetase beta chain: farsb (129107240).
* L-Proline => L-Prolyl-tRNA(Pro). ATP + L-Proline + tRNA(Pro) <=> AMP + Diphosphate + L-Prolyl-tRNA(Pro) (R03661, EC 6.1.1.15). Catalysed by prolyl-tRNA synthetase: pars2 (129094739); bifunctional glutamyl/prolyl-tRNA synthetase: eprs1 (129102399).
* L-Serine => L-Seryl-tRNA(Ser). ATP + L-Serine + tRNA(Ser) <=> AMP + Diphosphate + L-Seryl-tRNA(Ser) (R03662, EC 6.1.1.11). Catalysed by seryl-tRNA synthetase: sars2 (129092764), sars1 (129100026).
* L-Threonine => L-Threonyl-tRNA(Thr). ATP + L-Threonine + tRNA(Thr) <=> AMP + Diphosphate + L-Threonyl-tRNA(Thr) (R03663, EC 6.1.1.3). Catalysed by threonyl-tRNA synthetase: tars1 (129101080), tars3 (129101252), tars2 (129110296).
* L-Tryptophan => L-Tryptophanyl-tRNA(Trp). ATP + L-Tryptophan + tRNA(Trp) <=> AMP + Diphosphate + L-Tryptophanyl-tRNA(Trp) (R03664, EC 6.1.1.2). Catalysed by tryptophanyl-tRNA synthetase: wars1 (129103532), wars2 (129104739).
* L-Valine => L-Valyl-tRNA(Val). ATP + L-Valine + tRNA(Val) <=> AMP + Diphosphate + L-Valyl-tRNA(Val) (R03665, EC 6.1.1.9). Catalysed by valyl-tRNA synthetase: vars2 (129097791), vars1 (129109498).
* L-Aspartate => L-Aspartyl-tRNA(Asp). tRNA(Asp) + L-Aspartate + ATP <=> L-Aspartyl-tRNA(Asp) + Diphosphate + AMP (R05577, EC 6.1.1.12). Catalysed by aspartyl-tRNA synthetase: dars2 (129094478); aspartyl-tRNA synthetase: dars1 (129104402).
* L-Glutamate => L-Glutamyl-tRNA(Glu). tRNA(Glu) + L-Glutamate + ATP <=> L-Glutamyl-tRNA(Glu) + Diphosphate + AMP (R05578, EC 6.1.1.17). Catalysed by glutamyl-tRNA synthetase: ears2 (129095946); bifunctional glutamyl/prolyl-tRNA synthetase: eprs1.
* L-Serine => L-Seryl-tRNA(Sec). ATP + L-Serine + tRNA(Sec) <=> AMP + Diphosphate + L-Seryl-tRNA(Sec) (R08218, EC 6.1.1.11). Catalysed by seryl-tRNA synthetase: sars2, sars1.
* L-Seryl-tRNA(Sec) => O-Phosphoseryl-tRNA(Sec). L-Seryl-tRNA(Sec) + ATP <=> O-Phosphoseryl-tRNA(Sec) + ADP (R08223, EC 2.7.1.164). Catalysed by O-phosphoseryl-tRNA(Sec) kinase: pstk (129091275).
* O-Phosphoseryl-tRNA(Sec) => L-Selenocysteinyl-tRNA(Sec). O-Phosphoseryl-tRNA(Sec) + Selenophosphoric acid + H2O <=> L-Selenocysteinyl-tRNA(Sec) + 2 Orthophosphate (R08224, EC 2.9.1.2). Catalysed by O-phospho-L-seryl-tRNASec:L-selenocysteinyl-tRNA synthase: sepsecs (129093620).

Other genes on the map:
* B267_mgt09 (79563846): tRNA Asn [K14220]
* B267_mgt13 (79563849): tRNA Asp [K14221]
* B267_mgt10 (79563847): tRNA Cys [K14222]
* B267_mgt05 (79563843): tRNA Gln [K14223]
* B267_mgt20 (79563836): tRNA Glu [K14224]
* B267_mgt17 (79563835): tRNA His [K14226]
* B267_mgt04 (79563829): tRNA Ile [K14227]
* B267_mgt01 (79563838): tRNA Phe [K14231]
* B267_mgt22 (79563852): tRNA Pro [K14232]
* B267_mgt07 (79563830): tRNA Trp [K14235]
* B267_mgt11 (79563848): tRNA Tyr [K14236]
